Organism: Micromonospora krabiensis. Proteins placed by automatic annotation (unreviewed entries).

Member: galactokinase (EC 2.7.1.6). Genes: galK (GA0070620_3657, A0A1C3N6A8)
  alpha-D-galactose + ATP = alpha-D-galactose 1-phosphate + ADP + H(+) [RHEA:13553]
Member: UDP-glucose--hexose-1-phosphate uridylyltransferase (EC 2.7.7.12). Genes: GA0070620_5278 (A0A1C3NAW9)
  alpha-D-galactose 1-phosphate + UDP-alpha-D-glucose = alpha-D-glucose 1-phosphate + UDP-alpha-D-galactose [RHEA:13989]
Member: UDP-glucose 4-epimerase (EC 5.1.3.2). Genes: GA0070620_3656 (A0A1C3N6B6)
  UDP-alpha-D-glucose = UDP-alpha-D-galactose [RHEA:22168]

Pathway: galactose metabolism (carbohydrate metabolism) in Micromonospora krabiensis.
